# beta-Lactam resistance - Stanieria sp. NIES-3757
KEGG pathway stan01501
Organism: Stanieria sp. NIES-3757 (Prokaryotes > Bacteria > Cyanobacteriota > Stanieria)
The steps and any description are KEGG's general ones. This genome's genes are matched to them by orthology.
Class: Human Diseases > Drug resistance: antimicrobial

## Interactions and regulation (reference wiring, genes placed by orthology)
STA3757_18210 [oxa] inhibits beta-Lactam antibiotics.
beta-Lactam antibiotics inhibits STA3757_32740 [mrcA], STA3757_15780 [mrdA], STA3757_40980 [ftsI] and the complex of STA3757_04260 [acrB] group (STA3757_04260 [acrB], STA3757_07600 [acrB], STA3757_27190 [acrB], STA3757_28790 [acrB]) + STA3757_07610 [acrA]/STA3757_28780 [acrA].
beta-Lactam antibiotics indirectly activates STA3757_41980 [ampG].
STA3757_39580 [penP] inhibits beta-Lactam antibiotics.

## Genes
STA3757_41980: putative transmembrane permease [K08218]
STA3757_39580: putative beta-lactamase protein [K17836; EC 3.5.2.6]
STA3757_07610: hypothetical protein [K03585]
STA3757_28780: efflux transporter, RND family, MFP subunit protein [K03585]
STA3757_04260: hydrophobe/amphiphile efflux-1 family protein [K18138]
STA3757_07600: acriflavin resistance protein [K18138]
STA3757_27190: putative multidrug efflux pump [K18138]
STA3757_28790: AcrB/AcrD/AcrF family protein [K18138]
STA3757_32740: penicillin-binding protein, 1A family [K05366; EC 2.4.99.28, 3.4.16.4]
STA3757_15780: penicillin-binding protein 2 [K05515; EC 3.4.16.4]
STA3757_40980: Peptidoglycan glycosyltransferase [K03587; EC 3.4.16.4]
STA3757_18210: beta-lactamase [K17838; EC 3.5.2.6]
